# Sulfur relay system - Nakaseomyces glabratus
KEGG pathway cgr04122
Organism: Nakaseomyces glabratus (Eukaryotes > Fungi > Ascomycetes > Saccharomycetes)
Genes are placed on KEGG's reference pathway by orthology. The organism may not use every step.
Class: Genetic Information Processing > Folding, sorting and degradation

Ubiquitin and ubiquitin-like proteins (Ubls) are signalling messengers that control many cellular functions, such as cell proliferation, apoptosis, and DNA repair. It is suggested that Ub-protein modification evolved from prokaryotic sulfurtransfer systems. Molybdenum cofactor (Moco) and thiamin are sulfur-containing cofactors whose biosynthesis includes a key sulfur transfer step that uses unique sulfur carrier proteins, MoaD and ThiS. Ubiquitin, MoaD, and ThiS are all structurally related proteins whose C-termini are activated through adenylation by homologous E1-like enzymes. s2T biosynthesis may share similar chemistry with Moco and thiamin synthesis. In Saccharomyces cerevisiae, Urm1 and Uba4 function as part of a ubl protein conjugation system, though they have sequence homology to bacterial sulfur-transfer enzymes and the ability to function in sulfur transfer.

Interactions and regulation (reference wiring, genes placed by orthology):
  GVI51_H03597 activates GVI51_K08921.
  GVI51_K08921 activates GVI51_I01067.
  GVI51_K09251 activates GVI51_L03839.
  GVI51_H03597 activates GVI51_I01067.
  GVI51_C03575 activates GVI51_I01067 and AHP1.

Genes:
  GVI51_H03597 (2888644): uncharacterized protein [K04487; EC 2.8.1.7]
  GVI51_K08921 (2890246): uncharacterized protein [K01011; EC 2.8.1.1, 2.8.1.2]
  GVI51_C03575 (2886829): uncharacterized protein [K12161]
  GVI51_I01067 (2889117): uncharacterized protein [K11996; EC 2.7.7.80, 2.8.1.11]
  GVI51_K09251 (2890261): uncharacterized protein [K14168; EC 2.7.7.-]
  GVI51_L03839 (2890763): uncharacterized protein [K14169]
  AHP1 (2891245): AHP1 [K14171; EC 1.11.1.24]
